A KEGG organism pathway
Organism: Leisingera sp. NJS204 (Prokaryotes > Bacteria > Alphaproteobacteria > Leisingera)
Derived from the reference map by orthology, which does not show that the pathway is active here.

Reaction sequence 1:
Step 1: Uracil <=> 5,6-Dihydrouracil. 5,6-Dihydrouracil + NAD+ <=> Uracil + NADH + H+ (R00977, EC 1.3.1.1). Catalysed by dihydropyrimidine dehydrogenase (NAD+) subunit PreT: ETW24_08680; dihydropyrimidine dehydrogenase (NAD+) subunit PreA: preA (ETW24_08685).
Step 2: 5,6-Dihydrouracil <=> 3-Ureidopropionate. 5,6-Dihydrouracil + H2O <=> 3-Ureidopropionate (R02269, EC 3.5.2.2). Catalysed by dihydropyrimidinase: hydA (ETW24_08700).
Step 3: 3-Ureidopropionate => beta-Alanine. 3-Ureidopropionate + H2O <=> beta-Alanine + CO2 + Ammonia (R00905, EC 3.5.1.6). Catalysed by beta-ureidopropionase / N-carbamoyl-L-amino-acid hydrolase: ETW24_08695, ETW24_05180, ETW24_17110, ETW24_00185.
Step 4: New starting compound: Thymine <=> (R)-5,6-Dihydrothymine. (R)-5,6-Dihydrothymine + NAD+ <=> Thymine + NADH + H+ (R11026, EC 1.3.1.1). Catalysed by dihydropyrimidine dehydrogenase (NAD+) subunit PreT: ETW24_08680; dihydropyrimidine dehydrogenase (NAD+) subunit PreA: preA.
Step 5: (R)-5,6-Dihydrothymine <=> (R)-3-Ureidoisobutyrate. (R)-5,6-Dihydrothymine + H2O <=> (R)-3-Ureidoisobutyrate (R03055, EC 3.5.2.2). Catalysed by dihydropyrimidinase: hydA.
Step 6: (R)-3-Ureidoisobutyrate => (R)-3-Amino-2-methylpropanoate. (R)-3-Ureidoisobutyrate + H2O <=> (R)-3-Amino-2-methylpropanoate + CO2 + Ammonia (R04666, EC 3.5.1.6). Catalysed by beta-ureidopropionase / N-carbamoyl-L-amino-acid hydrolase: ETW24_08695, ETW24_05180, ETW24_17110, ETW24_00185.

Reaction sequence 2:
Step 1: UMP <=> UDP. ATP + UMP <=> ADP + UDP (R00158, EC 2.7.4.22). Catalysed by uridylate kinase: ETW24_08880.
Step 2: UDP <=> UTP. ATP + UDP <=> ADP + UTP (R00156, EC 2.7.4.6). Catalysed by nucleoside-diphosphate kinase: ETW24_11400.
Step 3: UTP => CTP. ATP + UTP + Ammonia <=> ADP + Orthophosphate + CTP (R00571, EC 6.3.4.2). Catalysed by CTP synthase: ETW24_06650. Alternatively: ATP + UTP + L-Glutamine + H2O <=> ADP + Orthophosphate + CTP + L-Glutamate (R00573, EC 6.3.4.2). Catalysed by CTP synthase: ETW24_06650.
Step 4: CTP <=> CDP. ATP + CDP <=> ADP + CTP (R00570, EC 2.7.4.6). Catalysed by nucleoside-diphosphate kinase: ETW24_11400.

Reaction sequence 3:
Step 1: L-Glutamine => Carbamoyl phosphate. 2 ATP + L-Glutamine + HCO3- + H2O <=> 2 ADP + Orthophosphate + L-Glutamate + Carbamoyl phosphate (R00575, EC 6.3.5.5). Catalysed by carbamoyl-phosphate synthase large subunit: carB (ETW24_06235); carbamoyl-phosphate synthase small subunit: carA (ETW24_14320).
Step 2: Carbamoyl phosphate => N-Carbamoyl-L-aspartate. Carbamoyl phosphate + L-Aspartate <=> Orthophosphate + N-Carbamoyl-L-aspartate (R01397, EC 2.1.3.2). Catalysed by aspartate carbamoyltransferase catalytic subunit: ETW24_03795.
Step 3: N-Carbamoyl-L-aspartate <=> (S)-Dihydroorotate. (S)-Dihydroorotate + H2O <=> N-Carbamoyl-L-aspartate (R01993, EC 3.5.2.3). Catalysed by dihydroorotase: ETW24_03780, ETW24_12445.
Step 4: (S)-Dihydroorotate <=> Orotate. (S)-Dihydroorotate + Quinone <=> Orotate + Hydroquinone (R01868, EC 1.3.5.2). Catalysed by dihydroorotate dehydrogenase: ETW24_08285.
Step 5: Orotate + 5-Phospho-alpha-D-ribose 1-diphosphate <=> Orotidine 5'-phosphate. Orotidine 5'-phosphate + Diphosphate <=> Orotate + 5-Phospho-alpha-D-ribose 1-diphosphate (R01870, EC 2.4.2.10). Catalysed by orotate phosphoribosyltransferase: ETW24_12460.
Step 6: Orotidine 5'-phosphate => UMP. Orotidine 5'-phosphate <=> UMP + CO2 (R00965, EC 4.1.1.23). Catalysed by orotidine-5'-phosphate decarboxylase: ETW24_00295.

Reaction sequence 4:
Step 1: UDP => dUDP. dUDP + Thioredoxin disulfide + H2O <=> Thioredoxin + UDP (R02018, EC 1.17.4.1). Catalysed by ribonucleoside-diphosphate reductase alpha chain: ETW24_05375, ETW24_10030.
Step 2: dUDP <=> dUTP. ATP + dUDP <=> ADP + dUTP (R02331, EC 2.7.4.6). Catalysed by nucleoside-diphosphate kinase: ETW24_11400.
Step 3: dUTP => dUMP. dUTP + H2O <=> dUMP + Diphosphate (R02100, EC 3.6.1.23). Catalysed by dUTP diphosphatase: ETW24_01965.
Step 4: dUMP => dTMP. dUMP + 5,10-Methylenetetrahydrofolate <=> Dihydrofolate + dTMP (R02101, EC 2.1.1.45). Catalysed by thymidylate synthase: ETW24_07590.
Step 5: dTMP => dTDP. ATP + dTMP <=> ADP + dTDP (R02094, EC 2.7.4.9). Catalysed by dTMP kinase: tmk (ETW24_14185).
Step 6: dTDP <=> dTTP. ATP + dTDP <=> ADP + dTTP (R02093, EC 2.7.4.6). Catalysed by nucleoside-diphosphate kinase: ETW24_11400.

Reaction sequence 5:
Step 1: ADP => dADP. dADP + Thioredoxin disulfide + H2O <=> Thioredoxin + ADP (R02017, EC 1.17.4.1). Catalysed by ribonucleoside-diphosphate reductase alpha chain: ETW24_05375, ETW24_10030.
Step 2: dADP => dATP. ATP + dADP <=> ADP + dATP (R01137, EC 2.7.4.6). Catalysed by nucleoside-diphosphate kinase: ETW24_11400.
Step 3: New starting compound: GDP => dGDP. dGDP + Thioredoxin disulfide + H2O <=> GDP + Thioredoxin (R02019, EC 1.17.4.1). Catalysed by ribonucleoside-diphosphate reductase alpha chain: ETW24_05375, ETW24_10030.
Step 4: dGDP => dGTP. ATP + dGDP <=> ADP + dGTP (R01857, EC 2.7.4.6). Catalysed by nucleoside-diphosphate kinase: ETW24_11400.
Step 5: New starting compound: CDP => dCDP. dCDP + Thioredoxin disulfide + H2O <=> Thioredoxin + CDP (R02024, EC 1.17.4.1). Catalysed by ribonucleoside-diphosphate reductase alpha chain: ETW24_05375, ETW24_10030.
Step 6: dCDP <=> dCTP. ATP + dCDP <=> ADP + dCTP (R02326, EC 2.7.4.6). Catalysed by nucleoside-diphosphate kinase: ETW24_11400.
Step 7: New starting compound: UDP => dUDP. Reaction R02018 (ETW24_05375, ETW24_10030), as in step 1 of reaction sequence 4.
Step 8: dUDP <=> dUTP. Reaction R02331 (ETW24_11400), as in step 2 of reaction sequence 4.

Further reactions:
Uracil => UMP. UMP + Diphosphate <=> Uracil + 5-Phospho-alpha-D-ribose 1-diphosphate (R00966, EC 2.4.2.9). Catalysed by uracil phosphoribosyltransferase: ETW24_08185.
UMP => Uridine. UMP + H2O <=> Uridine + Orthophosphate (R00963, EC 3.1.3.5). Catalysed by 5'/3'-nucleotidase: surE (ETW24_12545); 5'-nucleotidase / UDP-sugar diphosphatase: ETW24_08295.
Uracil <=> Pseudouridine 5'-phosphate. Uracil + D-Ribose 5-phosphate <=> Pseudouridine 5'-phosphate + H2O (R01055, EC 4.2.1.70). Catalysed by pseudouridylate synthase: ETW24_09325.
dUMP => dUDP. ATP + dUMP <=> ADP + dUDP (R02098, EC 2.7.4.9). Catalysed by dTMP kinase: tmk.
dUMP => Deoxyuridine. dUMP + H2O <=> Deoxyuridine + Orthophosphate (R02102, EC 3.1.3.5, 3.1.3.89). Catalysed by 5'/3'-nucleotidase: surE; 5'-nucleotidase: ETW24_20100; 5'-nucleotidase / UDP-sugar diphosphatase: ETW24_08295.
Deoxyuridine => dUMP. ATP + Deoxyuridine <=> ADP + dUMP (R02099, EC 2.7.1.21). Catalysed by thymidine kinase: ETW24_06210.
Deoxyuridine <=> Uracil. Deoxyuridine + Orthophosphate <=> Uracil + 2-Deoxy-D-ribose 1-phosphate (R02484, EC 2.4.2.4). Catalysed by thymidine phosphorylase: ETW24_08175.
dTMP => Thymidine. dTMP + H2O <=> Thymidine + Orthophosphate (R01569, EC 3.1.3.5, 3.1.3.89). Catalysed by 5'/3'-nucleotidase: surE; 5'-nucleotidase: ETW24_20100; 5'-nucleotidase / UDP-sugar diphosphatase: ETW24_08295.
Thymidine => dTMP. ATP + Thymidine <=> ADP + dTMP (R01567, EC 2.7.1.21). Catalysed by thymidine kinase: ETW24_06210.
Thymidine <=> Thymine + 2-Deoxy-D-ribose 1-phosphate. Thymidine + Orthophosphate <=> Thymine + 2-Deoxy-D-ribose 1-phosphate (R01570, EC 2.4.2.4). Catalysed by thymidine phosphorylase: ETW24_08175.
dTTP => dTMP. dTTP + H2O <=> dTMP + Diphosphate (R11323, EC 3.6.1.9, 3.6.1.-). Catalysed by nucleoside triphosphate diphosphatase: ETW24_11510; nucleoside triphosphate pyrophosphatase: maf (ETW24_19970), maf (ETW24_17655).
UTP => UMP. UTP + H2O <=> UMP + Diphosphate (R00662, EC 3.6.1.9, 3.6.1.-). Catalysed by nucleoside triphosphate diphosphatase: ETW24_11510; nucleoside triphosphate pyrophosphatase: maf.
CTP => CMP. CTP + H2O <=> CMP + Diphosphate (R00515, EC 3.6.1.9, 3.6.1.-). Catalysed by nucleoside triphosphate diphosphatase: ETW24_11510; nucleoside triphosphate pyrophosphatase: maf.
Cytosine => Uracil. Cytosine + H2O <=> Uracil + Ammonia (R00974, EC 3.5.4.1). Catalysed by cytosine/creatinine deaminase: ETW24_07520.
CMP => Cytidine. CMP + H2O <=> Cytidine + Orthophosphate (R00511, EC 3.1.3.5). Catalysed by 5'/3'-nucleotidase: surE; 5'-nucleotidase / UDP-sugar diphosphatase: ETW24_08295.
CMP <=> CDP. ATP + CMP <=> ADP + CDP (R00512, EC 2.7.4.25). Catalysed by CMP/dCMP kinase: ETW24_01750.
dCMP => Deoxycytidine. dCMP + H2O <=> Deoxycytidine + Orthophosphate (R01664, EC 3.1.3.5, 3.1.3.89). Catalysed by 5'/3'-nucleotidase: surE; 5'-nucleotidase: ETW24_20100; 5'-nucleotidase / UDP-sugar diphosphatase: ETW24_08295.
dCMP <=> dCDP. ATP + dCMP <=> ADP + dCDP (R01665, EC 2.7.4.25). Catalysed by CMP/dCMP kinase: ETW24_01750.
2'-Deoxy-5-hydroxymethylcytidine-5'-diphosphate => 2'-Deoxy-5-hydroxymethylcytidine-5'-triphosphate. 2'-Deoxy-5-hydroxymethylcytidine-5'-diphosphate + ATP <=> 2'-Deoxy-5-hydroxymethylcytidine-5'-triphosphate + ADP (R00139, EC 2.7.4.6). Catalysed by nucleoside-diphosphate kinase: ETW24_11400.
Deoxycytidine => Deoxyuridine. Deoxycytidine + H2O <=> Deoxyuridine + Ammonia (R02485, EC 3.5.4.5). Catalysed by cytidine deaminase: ETW24_08170.
dCTP => dUTP. dCTP + H2O <=> dUTP + Ammonia (R02325, EC 3.5.4.13). Catalysed by dCTP deaminase: ETW24_11660.
Cytidine => Uridine. Cytidine + H2O <=> Uridine + Ammonia (R01878, EC 3.5.4.5). Catalysed by cytidine deaminase: ETW24_08170.
5-Methylcytosine => Thymine. 5-Methylcytosine + H2O <=> Thymine + Ammonia (R01411, EC 3.5.4.1). Catalysed by cytosine/creatinine deaminase: ETW24_07520.
2',3'-Cyclic UMP => 3'-UMP. 2',3'-Cyclic UMP + H2O <=> 3'-UMP (R03538, EC 3.1.4.16). Catalysed by 2',3'-cyclic-nucleotide 2'-phosphodiesterase / 3'-nucleotidase: ETW24_03375; 2',3'-cyclic-nucleotide 2'-phosphodiesterase: ETW24_07190.
3'-UMP => Uridine. 3'-UMP + H2O <=> Uridine + Orthophosphate (R01877, EC 3.1.3.6). Catalysed by 2',3'-cyclic-nucleotide 2'-phosphodiesterase / 3'-nucleotidase: ETW24_03375; 5'/3'-nucleotidase: surE.
2',3'-Cyclic CMP => 3'-CMP. 2',3'-Cyclic CMP + H2O <=> 3'-CMP (R03929, EC 3.1.4.16). Catalysed by 2',3'-cyclic-nucleotide 2'-phosphodiesterase / 3'-nucleotidase: ETW24_03375; 2',3'-cyclic-nucleotide 2'-phosphodiesterase: ETW24_07190.
3'-CMP => Cytidine. 3'-CMP + H2O <=> Cytidine + Orthophosphate (R02370, EC 3.1.3.6). Catalysed by 2',3'-cyclic-nucleotide 2'-phosphodiesterase / 3'-nucleotidase: ETW24_03375; 5'/3'-nucleotidase: surE.

This pathway is Pyrimidine metabolism - Leisingera sp. NJS204.
KEGG pathway lej00240
Class: Metabolism > Nucleotide metabolism

Modules complete in this genome:
Pyrimidine degradation, uracil => beta-alanine, thymine => 3-aminoisobutanoate (M00046)
Pyrimidine ribonucleotide biosynthesis, UMP => UDP/UTP,CDP/CTP (M00052)
